Selenocysteinyl-tRNA(Sec) biosynthesis in Clostridium tepidiprofundi DSM 19306

Class: Aminoacyl-tRNA biosynthesis. Proteins placed by automatic annotation (unreviewed entries).

Sub-pathway: L-seryl-tRNA(Sec) from L-serine and tRNA(Sec)
Step 1 of 1: serine--tRNA ligase (EC 6.1.1.11). Genes: serS (CLTEP_21270, A0A151B222)
  tRNA(Sec) + L-serine + ATP = L-seryl-tRNA(Sec) + AMP + diphosphate + H(+) [RHEA:42580]
  tRNA(Ser) + L-serine + ATP = L-seryl-tRNA(Ser) + AMP + diphosphate + H(+) [RHEA:12292]

Sub-pathway: selenocysteinyl-tRNA(Sec) from L-seryl-tRNA(Sec) (bacterial route)
Step 1 of 1: L-seryl-tRNA(Sec) selenium transferase (EC 2.9.1.1). Genes: selA (CLTEP_15520, A0A151B3K7)
  L-seryl-tRNA(Sec) + selenophosphate + H(+) = L-selenocysteinyl-tRNA(Sec) + phosphate [RHEA:22728]
